A KEGG organism pathway
Organism: Fusobacterium necrophorum subsp. funduliforme (Prokaryotes > Bacteria > Fusobacteriota > Fusobacterium)
Projected from a reference pathway through KEGG orthologs, so not all of it need apply to this organism.

Genes
BSQ88_03505: 3'-5' exonuclease [K02342; EC 2.7.7.7]
BSQ88_07390: DNA polymerase III subunit alpha [K02337; EC 2.7.7.7]
BSQ88_07525: PolC-type DNA polymerase III [K03763; EC 2.7.7.7]
dnaX (BSQ88_03215): DNA polymerase III subunit gamma/tau [K02343; EC 2.7.7.7]
BSQ88_00450: ATPase [K02341; EC 2.7.7.7]
BSQ88_01100: hypothetical protein [K02340; EC 2.7.7.7]
dnaN (BSQ88_05190): DNA polymerase III subunit beta [K02338; EC 2.7.7.7]
dnaN (BSQ88_05925): DNA polymerase III subunit beta [K02338; EC 2.7.7.7]
dnaB (BSQ88_03230): replicative DNA helicase [K02314; EC 5.6.2.3]
BSQ88_09020: DNA helicase [K02314; EC 5.6.2.3]
BSQ88_09585: DNA primase [K02316; EC 2.7.7.101]
ssb (BSQ88_05600): single-stranded DNA-binding protein [K03111]
BSQ88_01465: ribonuclease HII [K03470; EC 3.1.26.4]
ligA (BSQ88_03380): NAD-dependent DNA ligase LigA [K01972; EC 6.5.1.2]

This pathway is DNA replication - Fusobacterium necrophorum subsp. funduliforme.
KEGG pathway fnf03030
Class: Genetic Information Processing > Replication and repair
